# Pantothenate and CoA biosynthesis - Methylococcus geothermalis
KEGG pathway metu00770
Organism: Methylococcus geothermalis (Prokaryotes > Bacteria > other Gammaproteobacteria > Methylococcus)
Derived from the reference map by orthology, which does not show that the pathway is active here.
Class: Metabolism > Metabolism of cofactors and vitamins

## Pantothenate biosynthesis, valine/L-aspartate => pantothenate (module M00119, complete in this genome)
1. L-Valine <=> 3-Methyl-2-oxobutanoic acid. L-Valine + 2-Oxoglutarate <=> 3-Methyl-2-oxobutanoic acid + L-Glutamate (R01214, EC 2.6.1.42). Catalysed by branched-chain amino acid aminotransferase: GNH96_14525.
2. 3-Methyl-2-oxobutanoic acid => 2-Dehydropantoate. 5,10-Methylenetetrahydrofolate + 3-Methyl-2-oxobutanoic acid + H2O <=> Tetrahydrofolate + 2-Dehydropantoate (R01226, EC 2.1.2.11). Catalysed by 3-methyl-2-oxobutanoate hydroxymethyltransferase: panB (GNH96_14390).
3. 2-Dehydropantoate <=> (R)-Pantoate. (R)-Pantoate + NADP+ <=> 2-Dehydropantoate + NADPH + H+ (R02472, EC 1.1.1.169). Catalysed by 2-dehydropantoate 2-reductase: GNH96_15620.
4. New starting compound: L-Aspartate => beta-Alanine. L-Aspartate <=> beta-Alanine + CO2 (R00489, EC 4.1.1.11). Catalysed by aspartate 1-decarboxylase: GNH96_14400.
5. (R)-Pantoate + beta-Alanine => Pantothenate. ATP + (R)-Pantoate + beta-Alanine <=> AMP + Diphosphate + Pantothenate (R02473, EC 6.3.2.1). Catalysed by pantoate--beta-alanine ligase: GNH96_14395.

## Coenzyme A biosynthesis, pantothenate => CoA (module M00120, complete in this genome)
1. Pantothenate => D-4'-Phosphopantothenate. ATP + Pantothenate <=> ADP + D-4'-Phosphopantothenate (R03018, EC 2.7.1.33). Catalysed by type III pantothenate kinase: GNH96_09775.
2. D-4'-Phosphopantothenate => (R)-4'-Phosphopantothenoyl-L-cysteine. CTP + D-4'-Phosphopantothenate + L-Cysteine <=> CMP + Diphosphate + (R)-4'-Phosphopantothenoyl-L-cysteine (R04231, EC 6.3.2.5). Catalysed by phosphopantothenoylcysteine decarboxylase / phosphopantothenate---cysteine ligase: coaBC (GNH96_00525).
3. (R)-4'-Phosphopantothenoyl-L-cysteine => Pantetheine 4'-phosphate. (R)-4'-Phosphopantothenoyl-L-cysteine <=> Pantetheine 4'-phosphate + CO2 (R03269, EC 4.1.1.36). Catalysed by phosphopantothenoylcysteine decarboxylase / phosphopantothenate---cysteine ligase: coaBC.
4. Pantetheine 4'-phosphate <=> Dephospho-CoA. ATP + Pantetheine 4'-phosphate <=> Diphosphate + Dephospho-CoA (R03035, EC 2.7.7.3). Catalysed by pantetheine-phosphate adenylyltransferase: coaD (GNH96_02670).
5. Dephospho-CoA => CoA. ATP + Dephospho-CoA <=> ADP + CoA (R00130, EC 2.7.1.24). Catalysed by dephospho-CoA kinase: GNH96_07995.

## Further reactions
- Pantetheine 4'-phosphate <=> Dephospho-CoA. Dephospho-CoA + H2O <=> Pantetheine 4'-phosphate + AMP (R03036, EC 3.6.1.9). Catalysed by nucleoside triphosphate diphosphatase: mazG (GNH96_02570).
- CoA + Apo-[acyl-carrier protein] => Acyl-carrier protein + Adenosine 3',5'-bisphosphate. CoA + Apo-[acyl-carrier protein] <=> Adenosine 3',5'-bisphosphate + Acyl-carrier protein (R01625, EC 2.7.8.-). Catalysed by 4'-phosphopantetheinyl transferase: GNH96_09085.
- Pyruvate => (S)-2-Acetolactate. (S)-2-Acetolactate + CO2 <=> 2 Pyruvate (R00226, EC 2.2.1.6). Catalysed by acetolactate synthase I/II/III large subunit: GNH96_06160, alsS (GNH96_10085); acetolactate synthase I/III small subunit: ilvN (GNH96_06155).
- (S)-2-Acetolactate => (R)-2,3-Dihydroxy-3-methylbutanoate. (R)-2,3-Dihydroxy-3-methylbutanoate + NADP+ <=> (S)-2-Acetolactate + NADPH + H+ (R04439, EC 1.1.1.86). Catalysed by ketol-acid reductoisomerase: ilvC (GNH96_06150).
- (R)-2,3-Dihydroxy-3-methylbutanoate => 3-Methyl-2-oxobutanoic acid. (R)-2,3-Dihydroxy-3-methylbutanoate <=> 3-Methyl-2-oxobutanoic acid + H2O (R04441, EC 4.2.1.9). Catalysed by dihydroxy-acid dehydratase: ilvD (GNH96_08045).
- Pantetheine => Pantetheine 4'-phosphate. ATP + Pantetheine <=> ADP + Pantetheine 4'-phosphate (R02971, EC 2.7.1.33). Catalysed by type III pantothenate kinase: GNH96_09775.
- N-((R)-Pantothenoyl)-L-cysteine => (R)-4'-Phosphopantothenoyl-L-cysteine. ATP + N-((R)-Pantothenoyl)-L-cysteine <=> ADP + (R)-4'-Phosphopantothenoyl-L-cysteine (R04391, EC 2.7.1.33). Catalysed by type III pantothenate kinase: GNH96_09775.

## Compounds on the reference map, across all species
CoA; Pyruvate; L-Aspartate; Adenosine 3',5'-bisphosphate; L-Cysteine; beta-Alanine; Uracil; 3-Methyl-2-oxobutanoic acid; L-Valine; Acyl-carrier protein; 5,6-Dihydrouracil; (R)-Pantoate; Spermine; Pantetheine; Pantothenate; Dephospho-CoA; 2-Dehydropantoate; (R)-4-Dehydropantoate; (R)-3,3-Dimethylmalate; Pantetheine 4'-phosphate; 3-Ureidopropionate; D-4'-Phosphopantothenate; Apo-[acyl-carrier protein]; N-((R)-Pantothenoyl)-L-cysteine; (R)-2,3-Dihydroxy-3-methylbutanoate; (R)-4'-Phosphopantothenoyl-L-cysteine; 3-Aminopropanal; Pantothenol; (S)-2-Acetolactate; (R)-4-Phosphopantoate

## Modules complete in this genome
- Valine/isoleucine biosynthesis, pyruvate => valine / 2-oxobutanoate => isoleucine (M00019)
- Pantothenate biosynthesis, valine/L-aspartate => pantothenate (M00119)
- Coenzyme A biosynthesis, pantothenate => CoA (M00120)

## Related pathways
- Glycolysis / Gluconeogenesis; Pyrimidine metabolism; Alanine, aspartate and glutamate metabolism; Cysteine and methionine metabolism; Arginine and proline metabolism; beta-Alanine metabolism; Propanoate metabolism
